Organism: Kineococcus rhizosphaerae. Proteins placed by automatic annotation (unreviewed entries).

Sub-pathway: dUMP from dCTP
Step 1 of 1: dCTP deaminase (dUMP-forming) (EC 3.5.4.30). Genes: dcd (CLV37_103355, A0A2T0R730)
  dCTP + 2 H2O = dUMP + NH4(+) + diphosphate [RHEA:19205]

Sub-pathway: dUMP from dCTP (dUTP route)
Step 2 of 2: dUTP diphosphatase (EC 3.6.1.23). Genes: dut (CLV37_101645, A0A2T0RB86)
  dUTP + H2O = dUMP + diphosphate + H(+) [RHEA:10248]

Pathway: dUMP biosynthesis (pyrimidine metabolism) in Kineococcus rhizosphaerae.
